Entner-Doudoroff pathway in Rhodocytophaga rosea 172606-1

Genome GCF_010119975.1 (Bacteroidota); 1 of 1 orthologous groups present.

- Eda, 2-keto-3-deoxy-6-phosphogluconate aldolase (COG0800; EC 4.1.2.14): GXP67_RS23220 (WP_317170069.1, 215 aa), GXP67_RS27640 (WP_162446125.1, 226 aa)
  2-dehydro-3-deoxy-6-phospho-D-gluconate = D-glyceraldehyde 3-phosphate + pyruvate
